Gut microbiome atlas model msp_0300: Glycine, serine and threonine metabolism
Organism: unclassified Prevotellaceae (metagenomic species pangenome msp_0300)
23 reactions.
The model file names no subsystems; reactions are grouped by the subsystem or pathway that their identifiers have in BiGG, VMH, KEGG or MetaCyc, so a group may be only a fragment of its pathway.

- CoA + L-2-Amino-acetoacetate => Acetyl-CoA + Glycine in the cytosol. Succinyl-CoA:glycine C-succinyl-transferase(decarboxylating) (EC 2.3.1.29, 2.3.1.37), no gene assigned.
- Glyoxalate + L-Serine <=> Glycine + Hydroxypyruvate in the cytosol. L-Serine:glyoxylate aminotransferase (EC 2.6.1.45), no gene assigned.
- Glycine + Acetaldehyde => L-Threonine in the cytosol. L-Threonine acetaldehyde-lyase (EC 4.1.2.5), no gene assigned.
- L-Threonine => NH3 + 2-Oxobutyrate in the cytosol. L-threonine ammonia-lyase (EC 4.3.1.19), no gene assigned.
- H2O + Glycine + 5-10-Methylenetetrahydrofolate <=> L-Serine + Tetrahydrofolate in the cytosol. 5,10-Methylenetetrahydrofolate:glycine hydroxymethyltransferase (EC 2.1.2.1), no gene assigned.
- L-Serine => NH3 + Pyruvate in the cytosol. L-serine ammonia-lyase (EC 4.2.1.13, 4.3.1.15, 4.3.1.17, 4.3.1.19), no gene assigned.
- Pyruvate + L-Serine <=> L-Alanine + Hydroxypyruvate in the cytosol. L-Serine:pyruvate aminotransferase (EC 2.6.1.51), no gene assigned.
- L-Serine + Indoleglycerol phosphate => H2O + L-Tryptophan + Glyceraldehyde3-phosphate in the cytosol. L-Serine hydro-lyase (adding indoleglycerol-phosphate) (EC 4.2.1.20), no gene assigned.
- L-Serine + CDP-diacylglycerol => CMP + H+ + ps_BS in the cytosol. CDPdiacylglycerol:L-serine 3-O-phosphatidyltransferase (EC 2.7.8.8), no gene assigned.
- Tetrahydrofolate + S-Aminomethyldihydrolipoylprotein <=> NH3 + 5-10-Methylenetetrahydrofolate + Dihydrolipolprotein in the cytosol. S-aminomethyldihydrolipoylprotein:(6S)-tetrahydrofolate (EC 2.1.2.10), no gene assigned.
- NAD + Dihydrolipolprotein <=> NADH + H+ + Lipoylprotein in the cytosol. dihydrolipoylprotein:NAD+ oxidoreductase (EC 1.8.1.4), no gene assigned.
- Glycine + H+ + Lipoylprotein => CO2 + S-Aminomethyldihydrolipoylprotein in the cytosol. glycine:lipoylprotein oxidoreductase (decarboxylating and (EC 1.4.4.2), no gene assigned.
- ATP + L-Aspartate + H+ <=> ADP + 4-Phospho-L-aspartate in the cytosol. ATP:L-aspartate 4-phosphotransferase (EC 2.7.2.4), no gene assigned.
- NADP + Phosphate + L-Aspartate4-semialdehyde <=> NADPH + 4-Phospho-L-aspartate in the cytosol. L-Aspartate-4-semialdehyde:NADP+ oxidoreductase (phosphorylating) (EC 1.2.1.11), no gene assigned.
- NADH + H+ + L-2-Amino-acetoacetate => NAD + L-Threonine in the cytosol. L-Threonine:NAD+ oxidoreductase (EC 1.1.1.103), no gene assigned.
- H2O + O-Phospho-L-homoserine => Phosphate + H+ + L-Threonine in the cytosol. O-Phospho-L-homoserine phospho-lyase (adding water) (EC 4.2.3.1, 4.2.99.2), no gene assigned.
- NADH + H+ + L-Aspartate4-semialdehyde => NAD + L-Homoserine in the cytosol. L-Homoserine:NAD+ oxidoreductase (EC 1.1.1.3), no gene assigned.
- NADPH + H+ + L-Aspartate4-semialdehyde => NADP + L-Homoserine in the cytosol. L-Homoserine:NADP+ oxidoreductase (EC 1.1.1.3), no gene assigned.
- L-Allothreonine => Glycine + Acetaldehyde in the cytosol. L-Allothreonine acetaldehyde-lyase (EC 4.1.2.5), no gene assigned.
- NADH + H+ + 3-Phosphonooxypyruvate => NAD + 3-Phosphoglycerate in the cytosol. 3-Phospho-D-glycerate:NAD+ 2-oxidoreductase (EC 1.1.1.95), no gene assigned.
- 2-Oxoglutarate + phosphoserine <=> L-Glutamate + 3-Phosphonooxypyruvate in the cytosol. 3-Phosphoserine:2-oxoglutarate aminotransferase (EC 2.6.1.52), no gene assigned.
- L-Glutamate + L-Aspartate4-semialdehyde <=> 2-Oxoglutarate + L-2,4-Diaminobutyrate in the cytosol. L-2,4-diaminobutyrate:2-oxoglutarate 4-aminotransferase (EC 2.6.1.76), no gene assigned.
- H+ + L-2,4-Diaminobutyrate => CO2 + 1,3-Propanediamine in the cytosol. L-2,4-diaminobutanoate carboxy-lyase (EC 4.1.1.86), no gene assigned.